Asparagine biosynthesis in Finegoldia magna ATCC 29328

Genome GCF_000010185.1 (Tissierellia); 1 of 2 orthologous groups present.

- AsnA, Asparagine synthetase A (COG2502; EC 6.3.1.1): FMG_RS04670 (WP_012290682.1, 336 aa)
Not found in this genome: AsnB (COG0367)
